One subsystem of AGORA2 Paenibacillus phocaensis DSM 101777, a genome-scale metabolic model of Paenibacillus phocaensis DSM 101777, version 2.01: 3 reactions and 6 genes.
Reactions are grouped by the subsystem they have in other AGORA2 strains.

reaction | equation | compartment | EC | gene rule | PMID
Glucosyltransferase IV, reversible | phosphate + Sucrose <-> D-Fructose + D-Glucose 1-phosphate | cytoplasm | 2.4.1.- | BN3795_RS20505 or BN3795_RS04210 or BN3795_RS08220 | -
3-deoxy-manno-octulosonate-8-phosphatase | H2O + 3-Deoxy-D-manno-octulosonate 8-phosphate -> 3-Deoxy-D-manno-2-octulosonate + phosphate | cytoplasm | 3.1.3.45 | BN3795_RS21960 | -
dTDP-4-dehydrorhamnose reductase, reversible | dTDP-4-dehydro-6-deoxy-L-mannose(2-) + H+ + NADPH <-> dTDP-L-rhamnose + NADP+ | cytoplasm | 1.1.1.133 | BN3795_RS05635 or BN3795_RS02885 | -

Subsystem: Lipopolysaccharide biosynthesis